# Solute transport > channels > chloride anion channel (VCCN)

Organism: Oryza sativa ssp. indica
Source: MapMan bin assignment (PLAZA 5.0)

Genes assigned to this bin (1):
- OsR498G0305084600.01

Identifier: 24.3.8
Parent bin: Solute transport > channels
